DNA replication in Echinicola vietnamensis DSM 17526

Class: Genetic information processing. Proteins placed by automatic annotation (unreviewed entries).

Member: ribonucleoside-diphosphate reductase (EC 1.17.4.1). Genes: Echvi_1773 (L0FYD9)
  a 2'-deoxyribonucleoside 5'-diphosphate + [thioredoxin]-disulfide + H2O = a ribonucleoside 5'-diphosphate + [thioredoxin]-dithiol [RHEA:23252]
Other members. Genes: Echvi_1774 (L0FVZ1)
